One subsystem of AGORA2 Peptoniphilus lacrimalis 315 B, a genome-scale metabolic model of Peptoniphilus lacrimalis 315 B, version 2.01: 169 reactions and 29 genes (part 2 of 2).
Reactions are grouped by the subsystem they have in other AGORA2 strains.

86. isotetradecanoyl-glycerol-3-phosphate O-acyltransferase, EC 2.3.1.15
   Glycerol 3-phosphate + H+ + fa1coa,Iso-C14:0 CoA Isotetradecanoyl-CoA => 1-isotetradecanoyl-sn-glycerol 3-phosphate (12-methyl-tridecanoyl, iso-C14) + CoA  (cytoplasm)
   Genes: HMPREF0628_RS02800 and HMPREF0628_RS01150

87. isotetradecanoyl-1-acylglycerol-3-phosphate O-acyltransferase, EC 2.3.1.51
   1-isotetradecanoyl-sn-glycerol 3-phosphate (12-methyl-tridecanoyl, iso-C14) + fa1coa,Iso-C14:0 CoA Isotetradecanoyl-CoA => CoA + H+ + 1,2-diisotetradecanoyl-sn-glycerol 3-phosphate (12-methyl-tridecanoyl, iso-C14)  (cytoplasm)
   Genes: WP_004824039.1 or HMPREF0628_RS01720

88. isotetradecanoyl-phosphatidate cytidylyltransferase, EC 2.7.7.41
   CTP + H+ + 1,2-diisotetradecanoyl-sn-glycerol 3-phosphate (12-methyl-tridecanoyl, iso-C14) => CDP-1,2-diisotetradecanoylglycerol (12-methyl-tridecanoyl, iso-C14) + Diphosphate  (cytoplasm)
   Genes: WP_004824007.1 or HMPREF0628_RS01410

89. isotetradecanoyl-CDPdiacylglycerolsn-glycerol-3-phosphate 3-phosphatidyltransferase, EC 2.7.8.5
   CDP-1,2-diisotetradecanoylglycerol (12-methyl-tridecanoyl, iso-C14) + Glycerol 3-phosphate => CMP + H+ + Phosphatidylglycerophosphate (12-methyltridecanoyl, iso-C14)  (cytoplasm)
   Genes: HMPREF0628_RS01325 or WP_004824059.1

90. isotetradecanoyl-Phosphatidylglycerophosphate phosphohydrolase, EC 3.1.3.27
   H2O + Phosphatidylglycerophosphate (12-methyltridecanoyl, iso-C14) => Phosphatidylglycerol (12-methyltridecanoyl, iso-C14) + phosphate  (cytoplasm)
   Genes: WP_004826057.1 or HMPREF0628_RS07790

91. isopentadecanoyl-glycerol-3-phosphate O-acyltransferase, EC 2.3.1.15
   Glycerol 3-phosphate + H+ + fa3coa,Iso-C15:0 CoA Isopentadecanoyl-CoA => 1-isopentadecanoyl-sn-glycerol 3-phosphate (13-methyl-tetradecanoyl, iso-C15) + CoA  (cytoplasm)
   Genes: HMPREF0628_RS01150 and HMPREF0628_RS02800

92. isopentadecanoyl-1-acylglycerol-3-phosphate O-acyltransferase, EC 2.3.1.51
   1-isopentadecanoyl-sn-glycerol 3-phosphate (13-methyl-tetradecanoyl, iso-C15) + fa3coa,Iso-C15:0 CoA Isopentadecanoyl-CoA => CoA + H+ + 1,2-diisopentadecanoyl-sn-glycerol 3-phosphate (13-methyl-tetradecanoyl, iso-C15)  (cytoplasm)
   Genes: HMPREF0628_RS01720 or WP_004824039.1

93. isopentadecanoyl-phosphatidate cytidylyltransferase, EC 2.7.7.41
   CTP + H+ + 1,2-diisopentadecanoyl-sn-glycerol 3-phosphate (13-methyl-tetradecanoyl, iso-C15) => CDP-1,2-diisopentadecanoylglycerol (13-methyl-tetradecanoyl, iso-C15) + Diphosphate  (cytoplasm)
   Genes: HMPREF0628_RS01410 or WP_004824007.1

94. isopentadecanoyl-CDPdiacylglycerolsn-glycerol-3-phosphate 3-phosphatidyltransferase, EC 2.7.8.5
   CDP-1,2-diisopentadecanoylglycerol (13-methyl-tetradecanoyl, iso-C15) + Glycerol 3-phosphate => CMP + H+ + Phosphatidylglycerophosphate (13-methyltetradecanoyl, iso-C15)  (cytoplasm)
   Genes: HMPREF0628_RS01325 or WP_004824059.1

95. isopentadecanoyl-Phosphatidylglycerophosphate phosphohydrolase, EC 3.1.3.27
   H2O + Phosphatidylglycerophosphate (13-methyltetradecanoyl, iso-C15) => Phosphatidylglycerol (13-methyltetradecanoyl, iso-C15) + phosphate  (cytoplasm)
   Genes: WP_004826057.1 or HMPREF0628_RS07790

96. isohexadecanoyl-glycerol-3-phosphate O-acyltransferase, EC 2.3.1.15
   Glycerol 3-phosphate + H+ + fa6coa,Iso-C16:0 CoA Isohexadecanoyl-CoA => 1-isohexadecanoyl-sn-glycerol 3-phosphate (14-methyl-pentadecanoyl, iso-C16) + CoA  (cytoplasm)
   Genes: HMPREF0628_RS02800 and HMPREF0628_RS01150

97. isohexadecanoyl-1-acylglycerol-3-phosphate O-acyltransferase, EC 2.3.1.51
   1-isohexadecanoyl-sn-glycerol 3-phosphate (14-methyl-pentadecanoyl, iso-C16) + fa6coa,Iso-C16:0 CoA Isohexadecanoyl-CoA => CoA + H+ + 1,2-diisohexadecanoyl-sn-glycerol 3-phosphate (14-methyl-pentadecanoyl, iso-C16)  (cytoplasm)
   Genes: HMPREF0628_RS01720 or WP_004824039.1

98. isohexadecanoyl-phosphatidate cytidylyltransferase, EC 2.7.7.41
   CTP + H+ + 1,2-diisohexadecanoyl-sn-glycerol 3-phosphate (14-methyl-pentadecanoyl, iso-C16) => CDP-1,2-diisohexadecanoylglycerol (14-methyl-pentadecanoyl, iso-C16) + Diphosphate  (cytoplasm)
   Genes: WP_004824007.1 or HMPREF0628_RS01410

99. isohexadecanoyl-CDPdiacylglycerolsn-glycerol-3-phosphate 3-phosphatidyltransferase, EC 2.7.8.5
   CDP-1,2-diisohexadecanoylglycerol (14-methyl-pentadecanoyl, iso-C16) + Glycerol 3-phosphate => CMP + H+ + Phosphatidylglycerophosphate (14-methylpentadecanoyl, iso-C16)  (cytoplasm)
   Genes: HMPREF0628_RS01325 or WP_004824059.1

100. isohexadecanoyl-Phosphatidylglycerophosphate phosphohydrolase, EC 3.1.3.27
   H2O + Phosphatidylglycerophosphate (14-methylpentadecanoyl, iso-C16) => Phosphatidylglycerol (14-methylpentadecanoyl, iso-C16) + phosphate  (cytoplasm)
   Genes: WP_004826057.1 or HMPREF0628_RS07790

101. isoheptadecanoyl-glycerol-3-phosphate O-acyltransferase, EC 2.3.1.15
   Glycerol 3-phosphate + fa11coa, Iso-C17:0 CoA Isoheptadecanoyl-CoA => 1-isoheptadecanoyl-sn-glycerol 3-phosphate (15-methyl-hexadecanoyl, iso-C17) + CoA  (cytoplasm)
   Genes: HMPREF0628_RS01150 and HMPREF0628_RS02800

102. isoheptadecanoyl-1-acylglycerol-3-phosphate O-acyltransferase, EC 2.3.1.51
   1-isoheptadecanoyl-sn-glycerol 3-phosphate (15-methyl-hexadecanoyl, iso-C17) + fa11coa, Iso-C17:0 CoA Isoheptadecanoyl-CoA => CoA + 1,2-diisoheptadecanoyl-sn-glycerol 3-phosphate (15-methyl-hexadecanoyl, iso-C17)  (cytoplasm)
   Genes: WP_004824039.1 or HMPREF0628_RS01720

103. isoheptadecanoyl-phosphatidate cytidylyltransferase, EC 2.7.7.41
   CTP + H+ + 1,2-diisoheptadecanoyl-sn-glycerol 3-phosphate (15-methyl-hexadecanoyl, iso-C17) => CDP-1,2-diisoheptadecanoylglycerol (15-methyl-hexadecanoyl, iso-C17) + Diphosphate  (cytoplasm)
   Genes: HMPREF0628_RS01410 or WP_004824007.1

104. isoheptadecanoyl-CDPdiacylglycerolsn-glycerol-3-phosphate 3-phosphatidyltransferase, EC 2.7.8.5
   CDP-1,2-diisoheptadecanoylglycerol (15-methyl-hexadecanoyl, iso-C17) + Glycerol 3-phosphate => CMP + H+ + Phosphatidylglycerophosphate (15-methyl-hexadecanoyl, iso-C17)  (cytoplasm)
   Genes: WP_004824059.1 or HMPREF0628_RS01325

105. isoheptadecanoyl-Phosphatidylglycerophosphate phosphohydrolase, EC 3.1.3.27
   H2O + Phosphatidylglycerophosphate (15-methyl-hexadecanoyl, iso-C17) => Phosphatidylglycerol (15-methyl-hexadecanoyl, iso-C17) + phosphate  (cytoplasm)
   Genes: WP_004826057.1 or HMPREF0628_RS07790

106. isoheptadecanoyl-CDPdiacylglycerol-serine O-phosphatidyltransferase, EC 2.7.8.8
   CDP-1,2-diisoheptadecanoylglycerol (15-methyl-hexadecanoyl, iso-C17) + L-serine => CMP + H+ + Phosphatidylserine (15-methyl-hexadecanoyl, iso-C17)  (cytoplasm)

107. isoheptadecanoyl-phosphatidylserine decarboxylase, EC 4.1.1.65
   H+ + Phosphatidylserine (15-methyl-hexadecanoyl, iso-C17) => CO2 + Phosphatidylethanolamine (15-methyl-hexadecanoyl, iso-C17)  (cytoplasm)

108. isoheptadecanoyl-phosphatidic acid phosphatase, EC 3.1.3.4
   H2O + 1,2-diisoheptadecanoyl-sn-glycerol 3-phosphate (15-methyl-hexadecanoyl, iso-C17) => 1,2-Diisoheptadecanoyl-sn-glycerol + phosphate  (cytoplasm)

109. isoheptadecanoyl-Diacylglycerol kinase, EC 2.7.1.107
   1,2-Diisoheptadecanoyl-sn-glycerol + ATP => ADP + H+ + 1,2-diisoheptadecanoyl-sn-glycerol 3-phosphate (15-methyl-hexadecanoyl, iso-C17)  (cytoplasm)
   Genes: HMPREF0628_RS03320 or WP_004824860.1 or WP_004826041.1

110. glycerol-3-phosphate cytidylyltransferase, EC 2.7.7.39
   CTP + Glycerol 3-phosphate + H+ => CDPglycerol + Diphosphate  (cytoplasm)

111. Glycerol-3-Phosphate Dehydrogenase (NAD), EC 1.1.1.94
   Glycerol 3-phosphate + NAD+ <=> Dihydroxyacetone phosphate + H+ + NADH  (cytoplasm)
   Genes: HMPREF0628_RS01155 or HMPREF0628_RS01155

112. glycerol-3-phosphate dehydrogenase (NADP), EC 1.1.1.94
   Glycerol 3-phosphate + NADP+ => Dihydroxyacetone phosphate + H+ + NADPH  (cytoplasm)
   Genes: HMPREF0628_RS01155 or HMPREF0628_RS01155

113. glycerol-3-phosphate dehydrogenase (ubiquinone-8), EC 1.1.99.5
   Glycerol 3-phosphate + Ubiquinone-8 => Dihydroxyacetone phosphate + Ubiquinol-8  (cytoplasm)
   Genes: WP_004824093.1

114. glycerol-3-phosphate dehydrogenase (menaquinone-8), EC 1.1.99.5
   Glycerol 3-phosphate + Menaquinone 8 => Dihydroxyacetone phosphate + Menaquinol 8  (cytoplasm)
   Genes: HMPREF0628_RS04620

115. glycerol-3-phosphate dehydrogenase (demethylmenaquinone-8), EC 1.1.99.5
   2-Demethylmenaquinone 8 + Glycerol 3-phosphate => 2-Demethylmenaquinol 8 + Dihydroxyacetone phosphate  (cytoplasm)
   Genes: HMPREF0628_RS04620

116. glycerol 3 phosphate dehydrogenase FAD irreversible
   FAD + Glycerol 3-phosphate => Dihydroxyacetone phosphate + FADH2  (cytoplasm)
   Genes: HMPREF0628_RS04620 or WP_004824093.1

117. 6-carboxyhexanoate-CoA ligase, EC 6.2.1.14
   ATP + CoA + Pimelate => AMP + Pimeloyl-CoA + Diphosphate  (cytoplasm)

118. Choline dehydrogenase (NADP)
   Choline + NADP+ <=> betaine aldehyde + H+ + NADPH  (cytoplasm)
   Genes: WP_004825219.1

119. diacylglycerol kinase (n-C12:0), EC 2.7.1.107
   1,2-Diacyl-sn-glycerol (didodecanoyl, n-C12:0) + ATP => ADP + H+ + 1,2-didodecanoyl-sn-glycerol 3-phosphate  (cytoplasm)
   Genes: WP_004824860.1 or WP_004826041.1 or HMPREF0628_RS03320

120. diacylglycerol kinase (n-C14:0), EC 2.7.1.107
   1,2-Diacyl-sn-glycerol (ditetradecanoyl, n-C14:0) + ATP => ADP + H+ + 1,2-ditetradecanoyl-sn-glycerol 3-phosphate  (cytoplasm)
   Genes: HMPREF0628_RS03320 or WP_004824860.1 or WP_004826041.1

121. diacylglycerol kinase (n-C14:1), EC 2.7.1.107
   1,2-Diacyl-sn-glycerol (ditetradec-7-enoyl, n-C14:1) + ATP => ADP + H+ + 1,2-ditetradec-7-enoyl-sn-glycerol 3-phosphate  (cytoplasm)
   Genes: WP_004824860.1 or WP_004826041.1 or HMPREF0628_RS03320

122. diacylglycerol kinase (n-C16:0), EC 2.7.1.107
   1,2-Diacyl-sn-glycerol (dihexadecanoyl, n-C16:0) + ATP => ADP + H+ + 1,2-dihexadecanoyl-sn-glycerol 3-phosphate  (cytoplasm)
   Genes: HMPREF0628_RS03320 or WP_004826041.1 or WP_004824860.1

123. diacylglycerol kinase (n-C16:1), EC 2.7.1.107
   1,2-Diacyl-sn-glycerol (dihexadec-9-enoyl, n-C16:1) + ATP => ADP + H+ + 1,2-dihexadec-9-enoyl-sn-glycerol 3-phosphate  (cytoplasm)
   Genes: HMPREF0628_RS03320 or WP_004826041.1 or WP_004824860.1

124. diacylglycerol kinase (n-C18:0), EC 2.7.1.107
   1,2-Diacyl-sn-glycerol (dioctadecanoyl, n-C18:0) + ATP => ADP + H+ + 1,2-dioctadecanoyl-sn-glycerol 3-phosphate  (cytoplasm)
   Genes: HMPREF0628_RS03320 or WP_004824860.1 or WP_004826041.1

125. diacylglycerol kinase (n-C18:1), EC 2.7.1.107
   1,2-Diacyl-sn-glycerol (dioctadec-11-enoyl, n-C18:1) + ATP => ADP + H+ + 1,2-dioctadec-11-enoyl-sn-glycerol 3-phosphate  (cytoplasm)
   Genes: HMPREF0628_RS03320 or WP_004824860.1 or WP_004826041.1

126. Ethanolamine-Phosphate Cytidylyltransferase, EC 2.7.7.14
   (2-Aminoethyl)phosphonate + CTP + H+ => CMP-2-aminoethylphosphonate + Diphosphate  (cytoplasm)
   Genes: HMPREF0628_RS05525

127. anteisopentadecanoyl-Diacylglycerol kinase, EC 2.7.1.107
   1,2-Dianteisopentadecanoyl-sn-glycerol + ATP => ADP + H+ + 1,2-dianteisopentadecanoyl-sn-glycerol 3-phosphate (12-methyl-tetradecanoyl, anteiso-C15)  (cytoplasm)
   Genes: HMPREF0628_RS03320 or WP_004826041.1 or WP_004824860.1

128. isohexadecanoyl-Diacylglycerol kinase, EC 2.7.1.107
   1,2-Diisohexadecanoyl-sn-glycerol + ATP => ADP + H+ + 1,2-diisohexadecanoyl-sn-glycerol 3-phosphate (14-methyl-pentadecanoyl, iso-C16)  (cytoplasm)
   Genes: HMPREF0628_RS03320 or WP_004826041.1 or WP_004824860.1

129. isopentadecanoyl-Diacylglycerol kinase, EC 2.7.1.107
   1,2-Diisopentadecanoyl-sn-glycerol + ATP => ADP + H+ + 1,2-diisopentadecanoyl-sn-glycerol 3-phosphate (13-methyl-tetradecanoyl, iso-C15)  (cytoplasm)
   Genes: WP_004824860.1 or WP_004826041.1 or HMPREF0628_RS03320

130. isotetradecanoyl-Diacylglycerol kinase, EC 2.7.1.107
   1,2-Diisotetradecanoyl-sn-glycerol + ATP => ADP + H+ + 1,2-diisotetradecanoyl-sn-glycerol 3-phosphate (12-methyl-tridecanoyl, iso-C14)  (cytoplasm)
   Genes: HMPREF0628_RS03320 or WP_004826041.1 or WP_004824860.1

131. Lysolecithin 2,3-acylmutase
   2-Acyl-Sn-Glycero-3-Phosphocholine <=> lysophosphatidylcholine  (cytoplasm)
   Genes: WP_004824468.1 or HMPREF0628_RS02745

132. Lysophospholipase L1 (2-acylglycerophosphoethanolamine, n-C12:0), EC 3.1.1.5
   1-Acyl-sn-glycero-3-phosphoethanolamine (n-C12:0) + H2O => laurate + sn-Glycero-3-phosphoethanolamine + H+  (cytoplasm)
   Genes: HMPREF0628_RS07180

133. Lysophospholipase L1 (2-acylglycerophosphoethanolamine, n-C14:0), EC 3.1.1.5
   1-Acyl-sn-glycero-3-phosphoethanolamine (n-C14:0) + H2O => sn-Glycero-3-phosphoethanolamine + H+ + tetradecanoate (n-C14:0)  (cytoplasm)
   Genes: HMPREF0628_RS07180

134. Lysophospholipase L1 (2-acylglycerophosphoethanolamine, n-C14:1), EC 3.1.1.5
   1-Acyl-sn-glycero-3-phosphoethanolamine (n-C14:1) + H2O => sn-Glycero-3-phosphoethanolamine + H+ + tetradecenoate (n-C14:1)  (cytoplasm)
   Genes: HMPREF0628_RS07180

135. Lysophospholipase L1 (2-acylglycerophosphoethanolamine, n-C16:0), EC 3.1.1.5
   1-Acyl-sn-glycero-3-phosphoethanolamine (n-C16:0) + H2O => sn-Glycero-3-phosphoethanolamine + H+ + Hexadecanoate (n-C16:0)  (cytoplasm)
   Genes: HMPREF0628_RS07180

136. Lysophospholipase L1 (2-acylglycerophosphoethanolamine, n-C16:1), EC 3.1.1.5
   1-Acyl-sn-glycero-3-phosphoethanolamine (n-C16:1) + H2O => sn-Glycero-3-phosphoethanolamine + H+ + Hexadecenoate (n-C16:1)  (cytoplasm)
   Genes: HMPREF0628_RS07180

137. Lysophospholipase L1 (2-acylglycerophosphoethanolamine, n-C18:0), EC 3.1.1.5
   1-Acyl-sn-glycero-3-phosphoethanolamine (n-C18:0) + H2O => sn-Glycero-3-phosphoethanolamine + H+ + octadecanoate (n-C18:0)  (cytoplasm)
   Genes: HMPREF0628_RS07180

138. Lysophospholipase L1 (2-acylglycerophosphoethanolamine, n-C18:1), EC 3.1.1.5
   1-Acyl-sn-glycero-3-phosphoethanolamine (n-C18:1) + H2O => sn-Glycero-3-phosphoethanolamine + H+ + octadecenoate (n-C18:1)  (cytoplasm)
   Genes: HMPREF0628_RS07180

139. Lysophospholipase L1 (2-acylglycerophosphoglycerol, n-C12:0), EC 3.1.1.5
   1-Acyl-sn-glycero-3-phosphoglycerol (n-C12:0) + H2O => laurate + Glycerophosphoglycerol + H+  (cytoplasm)
   Genes: HMPREF0628_RS07180

140. Lysophospholipase L1 (2-acylglycerophosphoglycerol, n-C14:0), EC 3.1.1.5
   1-Acyl-sn-glycero-3-phosphoglycerol (n-C14:0) + H2O => Glycerophosphoglycerol + H+ + tetradecanoate (n-C14:0)  (cytoplasm)
   Genes: HMPREF0628_RS07180

141. Lysophospholipase L1 (2-acylglycerophosphoglycerol, n-C14:1), EC 3.1.1.5
   1-Acyl-sn-glycero-3-phosphoglycerol (n-C14:1) + H2O => Glycerophosphoglycerol + H+ + tetradecenoate (n-C14:1)  (cytoplasm)
   Genes: HMPREF0628_RS07180

142. Lysophospholipase L1 (2-acylglycerophosphoglycerol, n-C16:0), EC 3.1.1.5
   1-Acyl-sn-glycero-3-phosphoglycerol (n-C16:0) + H2O => Glycerophosphoglycerol + H+ + Hexadecanoate (n-C16:0)  (cytoplasm)
   Genes: HMPREF0628_RS07180

143. Lysophospholipase L1 (2-acylglycerophosphoglycerol, n-C16:1), EC 3.1.1.5
   1-Acyl-sn-glycero-3-phosphoglycerol (n-C16:1) + H2O => Glycerophosphoglycerol + H+ + Hexadecenoate (n-C16:1)  (cytoplasm)
   Genes: HMPREF0628_RS07180

144. Lysophospholipase L1 (2-acylglycerophosphoglycerol, n-C18:0), EC 3.1.1.5
   1-Acyl-sn-glycero-3-phosphoglycerol (n-C18:0) + H2O => Glycerophosphoglycerol + H+ + octadecanoate (n-C18:0)  (cytoplasm)
   Genes: HMPREF0628_RS07180

145. Lysophospholipase L1 (2-acylglycerophosphoglycerol, n-C18:1), EC 3.1.1.5
   1-Acyl-sn-glycero-3-phosphoglycerol (n-C18:1) + H2O => Glycerophosphoglycerol + H+ + octadecenoate (n-C18:1)  (cytoplasm)
   Genes: HMPREF0628_RS07180

146. Lysophospholipase L2 (2-acylglycerophosphotidate, n-C12:0), EC 3.1.1.5
   2-dodecanoyl-sn-glycerol 3-phosphate + H2O => laurate + Glycerol 3-phosphate + 2 H+  (cytoplasm)
   Genes: HMPREF0628_RS07180

147. Lysophospholipase L2 (2-acylglycerophosphotidate, n-C14:0), EC 3.1.1.5
   2-tetradecanoyl-sn-glycerol 3-phosphate + H2O => Glycerol 3-phosphate + 2 H+ + tetradecanoate (n-C14:0)  (cytoplasm)
   Genes: HMPREF0628_RS07180

148. Lysophospholipase L2 (2-acylglycerophosphotidate, n-C14:1), EC 3.1.1.5
   2-tetradec-7-enoyl-sn-glycerol 3-phosphate + H2O => Glycerol 3-phosphate + 2 H+ + tetradecenoate (n-C14:1)  (cytoplasm)
   Genes: HMPREF0628_RS07180

149. Lysophospholipase L2 (2-acylglycerophosphotidate, n-C16:0), EC 3.1.1.5
   2-hexadecanoyl-sn-glycerol 3-phosphate + H2O => Glycerol 3-phosphate + 2 H+ + Hexadecanoate (n-C16:0)  (cytoplasm)
   Genes: HMPREF0628_RS07180

150. Lysophospholipase L2 (2-acylglycerophosphotidate, n-C16:1), EC 3.1.1.5
   2-hexadec-9-enoyl-sn-glycerol 3-phosphate + H2O => Glycerol 3-phosphate + 2 H+ + Hexadecenoate (n-C16:1)  (cytoplasm)
   Genes: HMPREF0628_RS07180

151. Lysophospholipase L2 (2-acylglycerophosphotidate, n-C18:0), EC 3.1.1.5
   2-octadecanoyl-sn-glycerol 3-phosphate + H2O => Glycerol 3-phosphate + 2 H+ + octadecanoate (n-C18:0)  (cytoplasm)
   Genes: HMPREF0628_RS07180

152. Lysophospholipase L2 (2-acylglycerophosphotidate, n-C18:1), EC 3.1.1.5
   2-octadec-11-enoyl-sn-glycerol 3-phosphate + H2O => Glycerol 3-phosphate + 2 H+ + octadecenoate (n-C18:1)  (cytoplasm)
   Genes: HMPREF0628_RS07180

153. Lysophospholipase L2 (2-acylglycerophosphoethanolamine, n-C12:0), EC 3.1.1.5
   2-Acyl-sn-glycero-3-phosphoethanolamine (n-C12:0) + H2O => laurate + sn-Glycero-3-phosphoethanolamine + H+  (cytoplasm)
   Genes: HMPREF0628_RS07180

154. Lysophospholipase L2 (2-acylglycerophosphoethanolamine, n-C14:0), EC 3.1.1.5
   2-Acyl-sn-glycero-3-phosphoethanolamine (n-C14:0) + H2O => sn-Glycero-3-phosphoethanolamine + H+ + tetradecanoate (n-C14:0)  (cytoplasm)
   Genes: HMPREF0628_RS07180

155. Lysophospholipase L2 (2-acylglycerophosphoethanolamine, n-C14:1), EC 3.1.1.5
   2-Acyl-sn-glycero-3-phosphoethanolamine (n-C14:1) + H2O => sn-Glycero-3-phosphoethanolamine + H+ + tetradecenoate (n-C14:1)  (cytoplasm)
   Genes: HMPREF0628_RS07180

156. Lysophospholipase L2 (2-acylglycerophosphoethanolamine, n-C16:0), EC 3.1.1.5
   2-Acyl-sn-glycero-3-phosphoethanolamine (n-C16:0) + H2O => sn-Glycero-3-phosphoethanolamine + H+ + Hexadecanoate (n-C16:0)  (cytoplasm)
   Genes: HMPREF0628_RS07180

157. Lysophospholipase L2 (2-acylglycerophosphoethanolamine, n-C16:1), EC 3.1.1.5
   2-Acyl-sn-glycero-3-phosphoethanolamine (n-C16:1) + H2O => sn-Glycero-3-phosphoethanolamine + H+ + Hexadecenoate (n-C16:1)  (cytoplasm)
   Genes: HMPREF0628_RS07180

158. Lysophospholipase L2 (2-acylglycerophosphoethanolamine, n-C18:0), EC 3.1.1.5
   2-Acyl-sn-glycero-3-phosphoethanolamine (n-C18:0) + H2O => sn-Glycero-3-phosphoethanolamine + H+ + octadecanoate (n-C18:0)  (cytoplasm)
   Genes: HMPREF0628_RS07180

159. Lysophospholipase L2 (2-acylglycerophosphoethanolamine, n-C18:1), EC 3.1.1.5
   2-Acyl-sn-glycero-3-phosphoethanolamine (n-C18:1) + H2O => sn-Glycero-3-phosphoethanolamine + H+ + octadecenoate (n-C18:1)  (cytoplasm)
   Genes: HMPREF0628_RS07180

160. Lysophospholipase L2 (2-acylglycerophosphoglycerol, n-C12:0), EC 3.1.1.5
   2-Acyl-sn-glycero-3-phosphoglycerol (n-C12:0) + H2O => laurate + Glycerophosphoglycerol + H+  (cytoplasm)
   Genes: HMPREF0628_RS07180

161. Lysophospholipase L2 (2-acylglycerophosphoglycerol, n-C14:0), EC 3.1.1.5
   2-Acyl-sn-glycero-3-phosphoglycerol (n-C14:0) + H2O => Glycerophosphoglycerol + H+ + tetradecanoate (n-C14:0)  (cytoplasm)
   Genes: HMPREF0628_RS07180

162. Lysophospholipase L2 (2-acylglycerophosphoglycerol, n-C14:1), EC 3.1.1.5
   2-Acyl-sn-glycero-3-phosphoglycerol (n-C14:1) + H2O => Glycerophosphoglycerol + H+ + tetradecenoate (n-C14:1)  (cytoplasm)
   Genes: HMPREF0628_RS07180

163. Lysophospholipase L2 (2-acylglycerophosphoglycerol, n-C16:0), EC 3.1.1.5
   2-Acyl-sn-glycero-3-phosphoglycerol (n-C16:0) + H2O => Glycerophosphoglycerol + H+ + Hexadecanoate (n-C16:0)  (cytoplasm)
   Genes: HMPREF0628_RS07180

164. Lysophospholipase L2 (2-acylglycerophosphoglycerol, n-C16:1), EC 3.1.1.5
   2-Acyl-sn-glycero-3-phosphoglycerol (n-C16:1) + H2O => Glycerophosphoglycerol + H+ + Hexadecenoate (n-C16:1)  (cytoplasm)
   Genes: HMPREF0628_RS07180

165. Lysophospholipase L2 (2-acylglycerophosphoglycerol, n-C18:0), EC 3.1.1.5
   2-Acyl-sn-glycero-3-phosphoglycerol (n-C18:0) + H2O => Glycerophosphoglycerol + H+ + octadecanoate (n-C18:0)  (cytoplasm)
   Genes: HMPREF0628_RS07180

166. Lysophospholipase L2 (2-acylglycerophosphoglycerol, n-C18:1), EC 3.1.1.5
   2-Acyl-sn-glycero-3-phosphoglycerol (n-C18:1) + H2O => Glycerophosphoglycerol + H+ + octadecenoate (n-C18:1)  (cytoplasm)
   Genes: HMPREF0628_RS07180

167. CTP:N-methylethanolamine-phosphate cytidylyltransferase
   N-methylethanolaminium phosphate(1-) + CTP + H+ <=> CDP-N-methylethanolamine + Diphosphate  (cytoplasm)
   Genes: HMPREF0628_RS01645 or WP_004824163.1

168. Phosphoethanolamine Cytidyltransferase, EC 2.7.7.14
   CTP + O-phosphonatoethanaminium(1-) + H+ => CDP-ethanolamine(1-) + Diphosphate  (cytoplasm)
   Genes: HMPREF0628_RS05525

169. Alkyl Acylglycerol Phosphoethanolamine Transferase
   1-alkyl 2-acylglycerol + CDP-ethanolamine(1-) + H+ => 1-alkyl 2-acylglycerol 3-phosphoethanolamine + CMP + H2O  (cytoplasm)
   Genes: WP_004825569.1 or HMPREF0628_RS05025

Subsystem: Glycerophospholipid metabolism